CMP-3-deoxy-D-manno-octulosonate biosynthesis in Actinobacillus indolicus

Class: Nucleotide-sugar biosynthesis. Proteins placed by automatic annotation (unreviewed entries).

Sub-pathway: CMP-3-deoxy-D-manno-octulosonate from 3-deoxy-D-manno-octulosonate and CTP
Step 1 of 1: 3-deoxy-manno-octulosonate cytidylyltransferase (EC 2.7.7.38). Genes: kdsB (EXH44_02605, A0A4P7CI53)
  3-deoxy-alpha-D-manno-oct-2-ulosonate + CTP = CMP-3-deoxy-beta-D-manno-octulosonate + diphosphate [RHEA:23448]
